# Redox homeostasis > glutathione-based redox regulation > glutathione S-transferase activities > class phi glutathione S-transferase

Organism: Secale cereale
Source: MapMan bin assignment (PLAZA 5.0)

Genes assigned to this bin (40):
GWHGASIY016061, GWHGASIY000219, GWHGASIY014052, GWHGASIY001147, GWHGASIY023752, GWHGASIY023772, GWHGASIY026957, GWHGASIY023749, GWHGASIY020835, GWHGASIY023748, GWHGASIY026795, GWHGASIY029403, GWHGASIY001366, GWHGASIY029405, GWHGASIY010065, GWHGASIY042111, GWHGASIY003176, GWHGASIY016063, GWHGASIY023770, GWHGASIY020836, GWHGASIY028546, GWHGASIY037118, GWHGASIY001148, GWHGASIY024174, GWHGASIY042112,
GWHGASIY001445, GWHGASIY026394, GWHGASIY013111, GWHGASIY029406, GWHGASIY017298, GWHGASIY014750, GWHGASIY030091, GWHGASIY029404, GWHGASIY001886, GWHGASIY024171, GWHGASIY041444, GWHGASIY017297, GWHGASIY037119, GWHGASIY026490, GWHGASIY001141

Identifier: 10.3.3.4
Parent bin: Redox homeostasis > glutathione-based redox regulation > glutathione S-transferase activities
